A KEGG organism pathway
Organism: Marnyiella aurantia (Prokaryotes > Bacteria > Bacteroidota > Marnyiella)
Derived from the reference map by orthology, which does not show that the pathway is active here.
Only part of this genome's gene assignments is listed here.

Interactions and regulation (reference wiring, genes placed by orthology)
Key: -> activation, -| inhibition, => induced expression, =| repressed expression, --- binding, -+- dissociation, ..> indirect effect, -/- lost interaction, ... state change.
bla -| beta-Lactam antibiotics
beta-Lactam antibiotics -| H1R16_08035 [mrdA]; H1R16_07160 [ftsI]; the complex of H1R16_03350 [acrB] + H1R16_03355 [acrA]

Genes
H1R16_09345: glycoside hydrolase family 3 protein [K01207; EC 3.2.1.52]
H1R16_03355: efflux RND transporter periplasmic adaptor subunit [K03585]
H1R16_07160: peptidoglycan glycosyltransferase [K03587; EC 3.4.16.4]
H1R16_08035: peptidoglycan glycosyltransferase [K05515; EC 3.4.16.4]
bla (H1R16_00415): beta-lactamase class A [K17836; EC 3.5.2.6]
H1R16_03350: efflux RND transporter permease subunit [K18138]

This pathway is beta-Lactam resistance - Marnyiella aurantia.
KEGG pathway cbau01501
Class: Human Diseases > Drug resistance: antimicrobial
